Organism: Brassica rapa ssp. Pekinensis
Source: ChinesecabbageCyc enzyme list, placed on PMN pathways by enzyme name (computationally predicted pathway/genome database)

Reactions in order:
1. H+ + pyruvate => acetaldehyde + CO2 (EC 4.1.1.1)
   enzyme: pyruvate decarboxylase, encoded by BRAA10G013340.3.5C
2. acetaldehyde + NADH + H+ <=> ethanol + NAD+ (EC 1.1.1.1)
   enzyme: alcohol dehydrogenase, encoded by BRAA09G021000.3.5C, BRAA09G033740.3.5C, BRAA09G042410.3.5C, BRAA09G057040.3.5C, BRAA05G023510.3.5C, BRAA05G023520.3.5C, BRAA01G012740.3.5C, BRAA06G044000.3.5C, BRAA06G044900.3.5C, BRAA07G015130.3.5C, BRAA07G028120.3.5C, BRAA07G041580.3.5C, BRAA08G027410.3.5C, BRAA02G043730.3.5C

Genes (15): BRAA10G013340.3.5C, BRAA09G021000.3.5C, BRAA09G033740.3.5C, BRAA09G042410.3.5C, BRAA09G057040.3.5C, BRAA05G023510.3.5C, BRAA05G023520.3.5C, BRAA01G012740.3.5C, BRAA06G044000.3.5C, BRAA06G044900.3.5C, BRAA07G015130.3.5C, BRAA07G028120.3.5C, BRAA07G041580.3.5C, BRAA08G027410.3.5C, BRAA02G043730.3.5C

Pathway name: pyruvate fermentation to ethanol II

Identifier: PWY-5486
Synonyms: pyruvic acid fermentation to ethanol II
Pathway class: Pyruvate Fermentation to Ethanol
Linked pathways: pyruvate -> chitin deacetylation
Evidence in the reference record: computational

Summary (from the reference record of this pathway):
Plants need to be able to survive under low oxygen conditions, for example, during flooding. In order to be able to maintain glycolysis under these conditions, they need to regenerate NAD+ through fermentation. There is evidence for the presence of the two enzymes required for the conversion of pyruvate to ethanol via an acetaldehyde intermediate in Arabidopsis [PMID 12857811]. In general, this is a common natural pathway that is also used for the generation of alcoholic beverages and breads. The enzyme pyruvate decarboxylase (PDC) catalyzes the key step of this pathway. This enzyme is common in higher plants and fungi, but is rare in prokaryotes, and completely absent in animals[PMID 9655927]. The only prokaryotes in which PDC activity has been confirmed (as of 2007) are Zymomonas mobilis, Sarcina ventriculi, Clostridium botulinum, Acetobacter species and Erwinia amylovora. While the pathway in mostly known for its occurence in yeast, it is also common in higher plants upon conditions of oxygen deprivation caused by flooding (see sucrose degradation II (sucrose synthase)). General Background This pathway describes a fermentation of pyruvate to ethanol, a common natural pathway that is also used for the generation of alcoholic beverages and breads. The enzyme ENZRXN-12106 (PDC) catalyzes the key step of this pathway. This enzyme is common in higher plants and fungi, but is rare in prokaryotes, and completely absent in animals [PMID 9655927]. The only prokaryotes in which PDC activity has been confirmed (as of 2007) are Zymomonas mobilis, Clostridium ventriculi, Clostridium botulinum, Acetobacter species and Erwinia amylovora. While the pathway in mostly known for its occurence in yeast, it is also common in higher plants upon conditions of oxygen deprivation caused by flooding (see sucrose degradation II (sucrose synthase)).
